L-isoleucine biosynthesis in Planosporangium flavigriseum

Class: Amino-acid biosynthesis. Proteins placed by automatic annotation (unreviewed entries).

Sub-pathway: 2-oxobutanoate from pyruvate
Step 1 of 3: (R)-citramalate synthase (EC 2.3.3.21). Genes: leuA_1 (Pfl04_27370, A0A8J3LJF2)
  pyruvate + acetyl-CoA + H2O = (3R)-citramalate + CoA + H(+) [RHEA:19045]

Sub-pathway: L-isoleucine from 2-oxobutanoate
Step 1 of 4: acetolactate synthase (EC 2.2.1.6). Genes: ilvH (Pfl04_27330, A0A8J3PMI1), ilvB_2 (Pfl04_27320, A0A8J3PMX9)
  2 pyruvate + H(+) = (2S)-2-acetolactate + CO2 [RHEA:25249]
Step 2 of 4: ketol-acid reductoisomerase (NADP(+)) (EC 1.1.1.86); ketol-acid reductoisomerase [NAD(P)(+)] (EC 1.1.1.383). Genes: ilvC (Pfl04_27340, A0A8J3LP76)
  (2R)-2,3-dihydroxy-3-methylbutanoate + NADP(+) = (2S)-2-acetolactate + NADPH + H(+) [RHEA:22068]
  (2R,3R)-2,3-dihydroxy-3-methylpentanoate + NADP(+) = (S)-2-ethyl-2-hydroxy-3-oxobutanoate + NADPH + H(+) [RHEA:13493]
Step 3 of 4: dihydroxy-acid dehydratase (EC 4.2.1.9). Genes: ilvD (Pfl04_27300, A0A8J3PLB0)
  (2R,3R)-2,3-dihydroxy-3-methylpentanoate = (S)-3-methyl-2-oxopentanoate + H2O [RHEA:27694]
  (2R)-2,3-dihydroxy-3-methylbutanoate = 3-methyl-2-oxobutanoate + H2O [RHEA:24809]
Step 4 of 4: branched-chain-amino-acid transaminase (EC 2.6.1.42). Genes: ilvE1 (Pfl04_27360, A0A8J3LMB5)
  L-leucine + 2-oxoglutarate = 4-methyl-2-oxopentanoate + L-glutamate [RHEA:18321]
  L-valine + 2-oxoglutarate = 3-methyl-2-oxobutanoate + L-glutamate [RHEA:24813]
  L-isoleucine + 2-oxoglutarate = (S)-3-methyl-2-oxopentanoate + L-glutamate [RHEA:24801]
